Urea degradation in Bifidobacterium goeldii

Class: Nitrogen metabolism. Proteins placed by automatic annotation (unreviewed entries).

Sub-pathway: CO(2) and NH(3) from urea (urease route)
Step 1 of 1: urease (EC 3.5.1.5). Genes: ureC (D2E25_0979, A0A430FLC8), D2E25_0980 (A0A430FLE9)
  urea + 2 H2O + H(+) = hydrogencarbonate + 2 NH4(+) [RHEA:20557]
